Organism: Mus musculus (translated from human by orthology)
Evidence: text mining, prediction, high-throughput screens or automatic expansion of pathway diagrams; not curated as such by hand

Text-mined or predicted regulation:
1. Egf (Pro-epidermal growth factor) acts on [this gene product] [REACH, Sparser; PMID 33164305]
2. Egfr (Epidermal growth factor receptor) acts on [this gene product] [REACH, Sparser; PMID 33164305]
3. Lias (Lipoyl synthase, mitochondrial) acts on [this gene product] [REACH; PMID 23792675]
4. Wnt5a (Protein Wnt-5a) acts on [this gene product] [Sparser; PMID 30836930]
5. Esr1 (Estrogen receptor) induces transcription of [this gene product] [GEREDB; PMID 11279135, 16704985]
6. Atf2 (Cyclic AMP-dependent transcription factor ATF-2) induces transcription of [this gene product] [ExTRI; PMID 10475063]
7. Bmal1 (Basic helix-loop-helix ARNT-like protein 1) induces transcription of [this gene product] [GEREDB; PMID 19922678]
8. Cebpe (CCAAT/enhancer-binding protein epsilon) induces transcription of [this gene product] [GEREDB; PMID 17989716]
9. Clock (Circadian locomoter output cycles protein kaput) induces transcription of [this gene product] [GEREDB; PMID 19922678]
10. Dbp (D site-binding protein) induces transcription of [this gene product] [GEREDB; PMID 10364202]
11. Epas1 (Endothelial PAS domain-containing protein 1) induces transcription of [this gene product] [ExTRI; PMID 22402494]
12. Etv4 induces transcription of [this gene product] [GEREDB; PMID 16786139]
13. Foxa2 (Hepatocyte nuclear factor 3-beta) induces transcription of [this gene product] [GEREDB; PMID 16055718]
14. Gata4 (Transcription factor GATA-4) induces transcription of [this gene product] [ExTRI; PMID 21034749]
15. Mbd2 (Methyl-CpG-binding domain protein 2) induces transcription of [this gene product] [ExTRI; PMID 18799463]
16. Mef2c induces transcription of [this gene product] [ExTRI; PMID 21034749]
17. Mef2d induces transcription of [this gene product] [GEREDB; PMID 11096067]
18. Ncoa1 (Nuclear receptor coactivator 1) induces transcription of [this gene product] [ExTRI; PMID 14966289]
19. Ncoa2 (Nuclear receptor coactivator 2) induces transcription of [this gene product] [ExTRI; PMID 14966289]
20. Ncoa3 induces transcription of [this gene product] [ExTRI; PMID 14966289]
21. Nfkb1 (Nuclear factor NF-kappa-B p105 subunit) induces transcription of [this gene product] [ExTRI; PMID 14662860]
22. Nkx2-5 (Homeobox protein Nkx-2.5) induces transcription of [this gene product] [ExTRI; PMID 21034749]
23. Nr0b2 (Nuclear receptor subfamily 0 group B member 2) induces transcription of [this gene product] [GEREDB; PMID 17074765]
24. Zkscan4 represses transcription of [this gene product] [GEREDB; PMID 17910948]
25. Transcription factors without a cited paper, each regulates transcription of [this gene product]: Cebpa, E2f1, E2f4, Foxp1, Hnf4a, Mitf, Spi1, Stat1, Tfap2c [PAZAR, DoRothEA confidence D]; Ets1, Glyr1, Kmt2b [ReMap, DoRothEA confidence D]; Hif1a, Rarb [RegNetwork, TRED, DoRothEA confidence D]
26. Phosphorylation at Ser89 by Wnt5a [Sparser; PMID 30836930]
27. Phosphorylation at Thr885 by Prkcd [PhosphoNetworks]
28. Phosphorylation at Ser1833 by Prkca [KEA; PMID 17570479]; Lias [REACH; PMID 23792675]; Egf [REACH, Sparser; PMID 33164305]; Egfr [REACH, Sparser; PMID 33164305]; Sgk1 [Sparser; PMID 33266470]

Target: Ep300
Identifier: B2RWS6
Protein name: Histone acetyltransferase p300